Nitrate reduction (assimilation) in Streptomyces gardneri

Class: Nitrogen metabolism. Proteins placed by automatic annotation (unreviewed entries).

Member: assimilatory sulfite reductase (ferredoxin) (EC 1.8.7.1). Genes: SGA01_42340 (A0A4Y3RMP8)
  hydrogen sulfide + 6 oxidized [2Fe-2S]-[ferredoxin] + 3 H2O = sulfite + 6 reduced [2Fe-2S]-[ferredoxin] + 7 H(+) [RHEA:23132]
